# Benzoate degradation - Burkholderia pyrrocinia
KEGG pathway bpyr00362
Organism: Burkholderia pyrrocinia (Prokaryotes > Bacteria > Betaproteobacteria > Burkholderia)
Genes are placed on KEGG's reference pathway by orthology. The organism may not use every step.
Class: Metabolism > Xenobiotics biodegradation and metabolism

## Catechol ortho-cleavage, catechol => 3-oxoadipate (module M00568, complete in this genome)
1. Catechol => cis,cis-Muconate. Catechol + Oxygen <=> cis,cis-Muconate (R00817, EC 1.13.11.1). Catalysed by catechol 1,2-dioxygenase: ABD05_17760, ABD05_32050.
2. cis,cis-Muconate <=> (S)-5-Oxo-2,5-dihydrofuran-2-acetate (R06989, EC 5.5.1.1). Catalysed by muconate cycloisomerase: ABD05_17755, ABD05_32045.
3. (S)-5-Oxo-2,5-dihydrofuran-2-acetate <=> 2-Oxo-2,3-dihydrofuran-5-acetate (R06990, EC 5.3.3.4). Catalysed by muconolactone D-isomerase: ABD05_17765.
4. 2-Oxo-2,3-dihydrofuran-5-acetate => 3-Oxoadipate. 2-Oxo-2,3-dihydrofuran-5-acetate + H2O <=> 3-Oxoadipate (R02991, EC 3.1.1.24). Catalysed by 3-oxoadipate enol-lactonase: ABD05_21100.

## Further reactions
* Cyclohexane-1-carboxylate => trans-4-Hydroxycyclohexanecarboxylate. Cyclohexane-1-carboxylate + 2 Reduced ferredoxin + Oxygen + 2 H+ <=> trans-4-Hydroxycyclohexanecarboxylate + 2 Oxidized ferredoxin + H2O (R13327, EC 1.14.15.40). Catalysed by 3-phenylpropionate/trans-cinnamate dioxygenase ferredoxin reductase component: ABD05_03430, ABD05_26445; ferredoxin, 2Fe-2S: ABD05_00520.
* Catechol => 2-Hydroxymuconate semialdehyde. Catechol + Oxygen <=> 2-Hydroxymuconate semialdehyde (R00816, EC 1.13.11.2). Catalysed by catechol 2,3-dioxygenase: ABD05_33435.
* 2-Hydroxy-2,4-pentadienoate => 4-Hydroxy-2-oxopentanoate. 2-Hydroxy-2,4-pentadienoate + H2O <=> 4-Hydroxy-2-oxopentanoate (R02601, EC 4.2.1.80). Catalysed by 2-oxopent-4-enoate/cis-2-oxohex-4-enoate hydratase: ABD05_27820.
* 4-Hydroxy-2-oxopentanoate => Acetaldehyde + Pyruvate. Acetaldehyde + Pyruvate <=> 4-Hydroxy-2-oxopentanoate (R00750, EC 4.1.3.39). Catalysed by 4-hydroxy-2-oxovalerate/4-hydroxy-2-oxohexanoate aldolase: ABD05_27810.
* Acetaldehyde <=> Acetyl-CoA. Acetaldehyde + CoA + NAD+ <=> Acetyl-CoA + NADH + H+ (R00228, EC 1.2.1.10). Catalysed by acetaldehyde/propanal dehydrogenase: ABD05_27815.
* 2-Hydroxymuconate <=> gamma-Oxalocrotonate (R03966, EC 5.3.2.6). Catalysed by 4-oxalocrotonate tautomerase: ABD05_17365, ABD05_18640, ABD05_24895, ABD05_26530.
* Benzene-1,2,4-triol => 3-Hydroxy-cis,cis-muconate. Benzene-1,2,4-triol + Oxygen <=> 3-Hydroxy-cis,cis-muconate (R04061, EC 1.13.11.37). Catalysed by hydroxyquinol 1,2-dioxygenase: ABD05_19345.
* 2-Maleylacetate => 3-Oxoadipate. 3-Oxoadipate + NAD+ <=> 2-Maleylacetate + NADH + H+ (R02988, EC 1.3.1.32). Catalysed by maleylacetate reductase: ABD05_19350.
* 3-Oxoadipate => 3-Oxoadipyl-CoA. Succinyl-CoA + 3-Oxoadipate <=> Succinate + 3-Oxoadipyl-CoA (R02990, EC 2.8.3.6). Catalysed by 3-oxoadipate CoA-transferase, alpha subunit: ABD05_21115; 3-oxoadipate CoA-transferase, beta subunit: ABD05_21110.
* 3-Oxoadipyl-CoA => Succinyl-CoA + Acetyl-CoA. Succinyl-CoA + Acetyl-CoA <=> CoA + 3-Oxoadipyl-CoA (R00829, EC 2.3.1.16, 2.3.1.174). Catalysed by acetyl-CoA acyltransferase: ABD05_03615, ABD05_15715, ABD05_27725, ABD05_27755; 3-oxoadipyl-CoA thiolase: ABD05_08285, ABD05_22750.
* 2-Maleylacetate => 3-Oxoadipate. 3-Oxoadipate + NADP+ <=> 2-Maleylacetate + NADPH + H+ (R02989, EC 1.3.1.32). Catalysed by maleylacetate reductase: ABD05_19350.
* 3,4-Dihydroxybenzoate => 3-Carboxy-cis,cis-muconate. 3,4-Dihydroxybenzoate + Oxygen <=> 3-Carboxy-cis,cis-muconate (R01631, EC 1.13.11.3). Catalysed by protocatechuate 3,4-dioxygenase, alpha subunit: ABD05_29640; protocatechuate 3,4-dioxygenase, beta subunit: ABD05_29635.
* 3-Carboxy-cis,cis-muconate => 2-Carboxy-2,5-dihydro-5-oxofuran-2-acetate. 2-Carboxy-2,5-dihydro-5-oxofuran-2-acetate <=> 3-Carboxy-cis,cis-muconate (R03307, EC 5.5.1.2). Catalysed by 3-carboxy-cis,cis-muconate cycloisomerase: ABD05_21105.
* 2-Carboxy-2,5-dihydro-5-oxofuran-2-acetate <=> 2-Oxo-2,3-dihydrofuran-5-acetate. 2-Carboxy-2,5-dihydro-5-oxofuran-2-acetate <=> 2-Oxo-2,3-dihydrofuran-5-acetate + CO2 (R03470, EC 4.1.1.44). Catalysed by 4-carboxymuconolactone decarboxylase: ABD05_15370, ABD05_15380, ABD05_18390, ABD05_20280, ABD05_21095, ABD05_22865, ABD05_30100.
* 4-Hydroxybenzoate <=> 3,4-Dihydroxybenzoate. 4-Hydroxybenzoate + Oxygen + NADPH + H+ <=> 3,4-Dihydroxybenzoate + NADP+ + H2O (R01298, EC 1.14.13.2). Catalysed by p-hydroxybenzoate 3-monooxygenase: ABD05_21120.
* Pimeloyl-CoA => 6-Carboxyhex-2-enoyl-CoA. Pimeloyl-CoA + NAD+ <=> 6-Carboxyhex-2-enoyl-CoA + NADH + H+ (R05311, EC 1.3.1.62). Catalysed by pimeloyl-CoA dehydrogenase large subunit: ABD05_01190; pimeloyl-CoA dehydrogenase small subunit: ABD05_01185, ABD05_04425.
* 3-Hydroxypimeloyl-CoA => 3-Oxopimeloyl-CoA. 3-Hydroxypimeloyl-CoA + NAD+ <=> 3-Oxopimeloyl-CoA + NADH + H+ (R05305, EC 1.1.1.35). Catalysed by 3-hydroxyacyl-CoA dehydrogenase: ABD05_03620, ABD05_04435, ABD05_15725.
* 3-Oxopimeloyl-CoA => Glutaryl-CoA. 3-Oxopimeloyl-CoA + CoA <=> Glutaryl-CoA + Acetyl-CoA (R05586, EC 2.3.1.16). Catalysed by acetyl-CoA acyltransferase: ABD05_03615, ABD05_15715, ABD05_27725, ABD05_27755.
* Glutaryl-CoA => Crotonoyl-CoA. Glutaryl-CoA + Electron-transferring flavoprotein <=> Crotonoyl-CoA + Reduced electron-transferring flavoprotein + CO2 (R02488, EC 1.3.8.6). Catalysed by glutaryl-CoA dehydrogenase: ABD05_09685.
* Crotonoyl-CoA => (S)-3-Hydroxybutanoyl-CoA. (S)-3-Hydroxybutanoyl-CoA <=> Crotonoyl-CoA + H2O (R03026, EC 4.2.1.17). Catalysed by enoyl-CoA hydratase: ABD05_08295.
* (S)-3-Hydroxybutanoyl-CoA => Acetoacetyl-CoA. (S)-3-Hydroxybutanoyl-CoA + NADP+ <=> Acetoacetyl-CoA + NADPH + H+ (R01976, EC 1.1.1.157). Catalysed by 3-hydroxybutyryl-CoA dehydrogenase: ABD05_18575, ABD05_27335, ABD05_31265.
* Acetoacetyl-CoA => Acetyl-CoA. 2 Acetyl-CoA <=> CoA + Acetoacetyl-CoA (R00238, EC 2.3.1.16, 2.3.1.9). Catalysed by acetyl-CoA C-acetyltransferase: ABD05_15715, ABD05_27725, ABD05_27755, ABD05_03895, ABD05_15085, ABD05_15130, ABD05_28520, ABD05_31260, ABD05_34715; acetyl-CoA acyltransferase: ABD05_03615, ABD05_15715, ABD05_27725, ABD05_27755.
* 3-Sulfocatechol => 2-Hydroxymuconate. 3-Sulfocatechol + Oxygen + H2O <=> 2-Hydroxymuconate + Sulfite (R07795, EC 1.13.11.2). Catalysed by catechol 2,3-dioxygenase: ABD05_33435.
* Benzoate => (1R,6S)-1,6-Dihydroxycyclohexa-2,4-diene-1-carboxylate. Benzoate + NADH + H+ + Oxygen <=> (1R,6S)-1,6-Dihydroxycyclohexa-2,4-diene-1-carboxylate + NAD+ (R05621, EC 1.14.12.10). Catalysed by benzoate/toluate 1,2-dioxygenase subunit alpha: ABD05_32055; benzoate/toluate 1,2-dioxygenase subunit beta: ABD05_32060; benzoate/toluate 1,2-dioxygenase reductase component: ABD05_32065.
* (1R,6S)-1,6-Dihydroxycyclohexa-2,4-diene-1-carboxylate => Catechol. (1R,6S)-1,6-Dihydroxycyclohexa-2,4-diene-1-carboxylate + NAD+ <=> Catechol + NADH + CO2 + H+ (R00813, EC 1.3.1.25). Catalysed by dihydroxycyclohexadiene carboxylate dehydrogenase: benD (ABD05_32070).
* Benzoate => (1R,6S)-1,6-Dihydroxycyclohexa-2,4-diene-1-carboxylate. Benzoate + NADPH + H+ + Oxygen <=> (1R,6S)-1,6-Dihydroxycyclohexa-2,4-diene-1-carboxylate + NADP+ (R05622, EC 1.14.12.10). Catalysed by benzoate/toluate 1,2-dioxygenase subunit alpha: ABD05_32055; benzoate/toluate 1,2-dioxygenase subunit beta: ABD05_32060; benzoate/toluate 1,2-dioxygenase reductase component: ABD05_32065.

## Modules complete in this genome
* Benzoate degradation, benzoate => catechol / methylbenzoate => methylcatechol (M00551)
* Catechol ortho-cleavage, catechol => 3-oxoadipate (M00568)
